Valine, leucine and isoleucine degradation in Nonomuraea pusilla DSM 43357
Subsystem of EMBL GEMs Nonomuraea pusilla DSM 43357, a genome-scale metabolic model of Nonomuraea pusilla DSM 43357. It holds 5 reactions and 3 genes.
The model file names no subsystems; reactions are grouped by the subsystem or pathway that their identifiers have in BiGG, VMH, KEGG or MetaCyc, so a group may be only a fragment of its pathway.

- H2O + 2-Methylprop-2-enoyl-CoA -> (S)-3-Hydroxyisobutyryl-CoA in the cytosol. 3-hydroxyacyl-CoA dehydratase (3-hydroxyisobutyryl-CoA) (mitochondria) (EC 4.2.1.17), no gene assigned.
- H2O + Trans-2-Methylbut-2-enoyl-CoA <-> (S)-3-Hydroxy-2-methylbutyryl-CoA in the cytosol. 2 Methylprop 2 enoyl CoA  2 Methylbut 2 enoyl CoA (EC 4.2.1.17), encoded by WP_091104097.1.
- Nicotinamide adenine dinucleotide + (S)-3-Hydroxy-2-methylbutyryl-CoA <-> H+ + Nicotinamide adenine dinucleotide - reduced + 2-Methyl-3-acetoacetyl-CoA in the cytosol. 3 hydroxyacyl CoA dehydrogenase  2 Methylacetoacetyl CoA (EC 1.1.1.35), no gene assigned.
- Coenzyme A + 2-Methyl-3-acetoacetyl-CoA -> Acetyl-CoA + Propanoyl-CoA in the cytosol. 2-Methylacetyl-CoA thiolase (EC 2.3.1.9), encoded by WP_091097817.1 or WP_091098878.1.
- (S)-3-Methyl-2-oxopentanoate + Coenzyme A + Nicotinamide adenine dinucleotide -> CO2 + Nicotinamide adenine dinucleotide - reduced + 2-Methylbutanoyl-CoA in the cytosol. 2-oxoisovalerate dehydrogenase (acylating; 3-methyl-2-oxopentanoate) (EC 1.2.1.25), no gene assigned.

Genes: WP_091104097.1, WP_091097817.1, WP_091098878.1